Pathway: Lysine degradation - Fusarium graminearum
KEGG pathway fgr00310
Organism: Fusarium graminearum (Eukaryotes > Fungi > Ascomycetes > Sordariomycetes)
The steps and any description are KEGG's general ones. This genome's genes are matched to them by orthology.
Class: Metabolism > Amino acid metabolism

Reactions:
* 5-Oxopentanoate <=> Glutarate. 5-Oxopentanoate + NAD+ + H2O <=> Glutarate + NADH + H+ (R02401, EC 1.2.1.20). Catalysed by succinate-semialdehyde dehydrogenase / glutarate-semialdehyde dehydrogenase: FGSG_04196, FGSG_06752, FGSG_11843.
* Glutaryl-CoA => Crotonoyl-CoA. Glutaryl-CoA + Electron-transferring flavoprotein <=> Crotonoyl-CoA + Reduced electron-transferring flavoprotein + CO2 (R02488, EC 1.3.8.6). Catalysed by glutaryl-CoA dehydrogenase: FGSG_10804, FGSG_11484.
* Crotonoyl-CoA => (S)-3-Hydroxybutanoyl-CoA. (S)-3-Hydroxybutanoyl-CoA <=> Crotonoyl-CoA + H2O (R03026, EC 4.2.1.17). Catalysed by enoyl-CoA hydratase: FGSG_03244, FGSG_11295, FGSG_13111.
* (S)-3-Hydroxybutanoyl-CoA <=> Acetoacetyl-CoA. (S)-3-Hydroxybutanoyl-CoA + NAD+ <=> Acetoacetyl-CoA + NADH + H+ (R01975, EC 1.1.1.35). Catalysed by 3-hydroxyacyl-CoA dehydrogenase: FGSG_00090.
* Acetoacetyl-CoA => Acetyl-CoA. 2 Acetyl-CoA <=> CoA + Acetoacetyl-CoA (R00238, EC 2.3.1.9). Catalysed by acetyl-CoA C-acetyltransferase: FGSG_05087, FGSG_09321.
* [Dihydrolipoyllysine-residue succinyltransferase] S-glutaryldihydrolipoyllysine => Glutaryl-CoA. Glutaryl-CoA + Enzyme N6-(dihydrolipoyl)lysine <=> CoA + [Dihydrolipoyllysine-residue succinyltransferase] S-glutaryldihydrolipoyllysine (R02571, EC 2.3.1.61). Catalysed by 2-oxoglutarate dehydrogenase E2 component (dihydrolipoamide succinyltransferase): FGSG_07970, FGSG_10947.
* Enzyme N6-(dihydrolipoyl)lysine => Enzyme N6-(lipoyl)lysine. Enzyme N6-(dihydrolipoyl)lysine + NAD+ <=> Enzyme N6-(lipoyl)lysine + NADH + H+ (R07618, EC 1.8.1.4). Catalysed by dihydrolipoyl dehydrogenase: FGSG_09844.
* L-Lysine => N6-(L-1,3-Dicarboxypropyl)-L-lysine. N6-(L-1,3-Dicarboxypropyl)-L-lysine + NAD+ + H2O <=> L-Lysine + 2-Oxoglutarate + NADH + H+ (R00715, EC 1.5.1.7). Catalysed by saccharopine dehydrogenase (NAD+, L-lysine forming): FGSG_10925.
* N6-(L-1,3-Dicarboxypropyl)-L-lysine <=> L-2-Aminoadipate 6-semialdehyde. N6-(L-1,3-Dicarboxypropyl)-L-lysine + NADP+ + H2O <=> L-Glutamate + L-2-Aminoadipate 6-semialdehyde + NADPH + H+ (R02315, EC 1.5.1.10). Catalysed by saccharopine dehydrogenase (NADP+, L-glutamate forming): FGSG_00346.
* L-Pipecolate => (S)-2,3,4,5-Tetrahydropyridine-2-carboxylate. L-Pipecolate + Oxygen <=> (S)-2,3,4,5-Tetrahydropyridine-2-carboxylate + Hydrogen peroxide (R02204, EC 1.5.3.7). Catalysed by sarcosine oxidase / L-pipecolate oxidase: FGSG_02894, FGSG_03071, FGSG_03154, FGSG_05678, FGSG_06536, FGSG_07883, FGSG_08428, FGSG_08462, FGSG_12373.
* Protein lysine => Protein N6-methyl-L-lysine. Protein lysine + S-Adenosyl-L-methionine <=> Protein N6-methyl-L-lysine + S-Adenosyl-L-homocysteine (R03875, EC 2.1.1.354, 2.1.1.355, 2.1.1.359, 2.1.1.360). Catalysed by [histone H3]-lysine4 N-trimethyltransferase ASH1L: FGSG_08916; [histone H3]-lysine9 N-trimethyltransferase SUV39H: FGSG_02778; [histone H3]-lysine4 N-trimethyltransferase SETD1: FGSG_07445; [histone H3]-lysine79 N-trimethyltransferase: FGSG_02567; [histone H3]-lysine36 N-trimethyltransferase: FGSG_05558.
* Protein N6-methyl-L-lysine => Protein N6,N6-dimethyl-L-lysine. S-Adenosyl-L-methionine + Protein N6-methyl-L-lysine <=> S-Adenosyl-L-homocysteine + Protein N6,N6-dimethyl-L-lysine (R04866, EC 2.1.1.354, 2.1.1.355, 2.1.1.359, 2.1.1.360, 2.1.1.362). Catalysed by [histone H3]-lysine4 N-trimethyltransferase ASH1L: FGSG_08916; [histone H3]-lysine9 N-trimethyltransferase SUV39H: FGSG_02778; [histone H3]-lysine4 N-trimethyltransferase SETD1: FGSG_07445; [histone H3]-lysine79 N-trimethyltransferase: FGSG_02567; [histone H4]-N-methyl-L-lysine20 N-methyltransferase: FGSG_06529; [histone H3]-lysine36 N-trimethyltransferase: FGSG_05558.
* Protein N6,N6-dimethyl-L-lysine => Protein N6,N6,N6-trimethyl-L-lysine. S-Adenosyl-L-methionine + Protein N6,N6-dimethyl-L-lysine <=> S-Adenosyl-L-homocysteine + Protein N6,N6,N6-trimethyl-L-lysine (R04867, EC 2.1.1.354, 2.1.1.355, 2.1.1.359, 2.1.1.360). Catalysed by [histone H3]-lysine4 N-trimethyltransferase ASH1L: FGSG_08916; [histone H3]-lysine9 N-trimethyltransferase SUV39H: FGSG_02778; [histone H3]-lysine4 N-trimethyltransferase SETD1: FGSG_07445; [histone H3]-lysine79 N-trimethyltransferase: FGSG_02567; [histone H3]-lysine36 N-trimethyltransferase: FGSG_05558.
* N6,N6,N6-Trimethyl-L-lysine => (3S)-3-Hydroxy-N6,N6,N6-trimethyl-L-lysine. N6,N6,N6-Trimethyl-L-lysine + 2-Oxoglutarate + Oxygen <=> (3S)-3-Hydroxy-N6,N6,N6-trimethyl-L-lysine + Succinate + CO2 (R03451, EC 1.14.11.8). Catalysed by trimethyllysine dioxygenase: FGSG_06105.
* 4-Trimethylammoniobutanal => 4-Trimethylammoniobutanoate. 4-Trimethylammoniobutanal + NAD+ + H2O <=> 4-Trimethylammoniobutanoate + NADH + H+ (R03283, EC 1.2.1.3). Catalysed by aldehyde dehydrogenase (NAD+): FGSG_00139, FGSG_00979, FGSG_01759, FGSG_02160, FGSG_02273, FGSG_02296, FGSG_02392, FGSG_04194, FGSG_05831, FGSG_11482, FGSG_13865.
* 4-Trimethylammoniobutanoate => Carnitine. 4-Trimethylammoniobutanoate + 2-Oxoglutarate + Oxygen <=> Carnitine + Succinate + CO2 (R02397, EC 1.14.11.1). Catalysed by gamma-butyrobetaine dioxygenase: FGSG_05953.
